Peptidoglycan biosynthesis in Candidatus Macondimonas diazotrophica

Class: Cell wall biogenesis. Proteins placed by automatic annotation (unreviewed entries).

Member: D-alanine--D-alanine ligase (EC 6.3.2.4). Genes: ddl (E4680_05035, A0A4Z0FAQ2)
  2 D-alanine + ATP = D-alanyl-D-alanine + ADP + phosphate + H(+) [RHEA:11224]
Member: UDP-N-acetylmuramate dehydrogenase (EC 1.3.1.98). Genes: murB (E4680_05040, A0A4Z0F9D1)
  UDP-N-acetyl-alpha-D-muramate + NADP(+) = UDP-N-acetyl-3-O-(1-carboxyvinyl)-alpha-D-glucosamine + NADPH + H(+) [RHEA:12248]
Member: UDP-N-acetylmuramoyl-L-alanine--D-glutamate ligase (EC 6.3.2.9). Genes: murD (E4680_05060, A0A4Z0F9D2)
  UDP-N-acetyl-alpha-D-muramoyl-L-alanine + D-glutamate + ATP = UDP-N-acetyl-alpha-D-muramoyl-L-alanyl-D-glutamate + ADP + phosphate + H(+) [RHEA:16429]
Member: UDP-N-acetylglucosamine 1-carboxyvinyltransferase (EC 2.5.1.7). Genes: murA (E4680_05160, A0A4Z0FAY1)
  phosphoenolpyruvate + UDP-N-acetyl-alpha-D-glucosamine = UDP-N-acetyl-3-O-(1-carboxyvinyl)-alpha-D-glucosamine + phosphate [RHEA:18681]
Member: UDP-N-acetylmuramate--L-alanine ligase (EC 6.3.2.8). Genes: murC (E4680_05045, A0A4Z0F9R3)
  UDP-N-acetyl-alpha-D-muramate + L-alanine + ATP = UDP-N-acetyl-alpha-D-muramoyl-L-alanine + ADP + phosphate + H(+) [RHEA:23372]
Member: UDP-N-acetylmuramoyl-L-alanyl-D-glutamate--2,6-diaminopimelate ligase (EC 6.3.2.13). Genes: murE (E4680_05075, A0A4Z0FC97)
  UDP-N-acetyl-alpha-D-muramoyl-L-alanyl-D-glutamate + meso-2,6-diaminopimelate + ATP = UDP-N-acetyl-alpha-D-muramoyl-L-alanyl-gamma-D-glutamyl-meso-2,6-diaminopimelate + ADP + phosphate + H(+) [RHEA:23676]
Member: peptidoglycan glycosyltransferase (EC 2.4.99.28). Genes: mrcB (E4680_09705, A0A4Z0F8K8), mtgA (E4680_10315, A0A4Z0F918), ftsW (E4680_05055, A0A4Z0F9G1), rodA (E4680_05555, A0A4Z0FB42), E4680_05190 (A0A4Z0FB59)
  [GlcNAc-(1->4)-Mur2Ac(oyl-L-Ala-gamma-D-Glu-L-Lys-D-Ala-D-Ala)](n)-di-trans,octa-cis-undecaprenyl diphosphate + beta-D-GlcNAc-(1->4)-Mur2Ac(oyl-L-Ala-gamma-D-Glu-L-Lys-D-Ala-D-Ala)-di-trans,octa-cis-undecaprenyl diphosphate = [GlcNAc-(1->4)-Mur2Ac(oyl-L-Ala-gamma-D-Glu-L-Lys-D-Ala-D-Ala)](n+1)-di-trans,octa-cis-undecaprenyl diphosphate + di-trans,octa-cis-undecaprenyl diphosphate + H(+) [RHEA:23708]
Member: UDP-N-acetylmuramoyl-tripeptide--D-alanyl-D-alanine ligase (EC 6.3.2.10). Genes: murF (E4680_05070, A0A4Z0FBR2)
  D-alanyl-D-alanine + UDP-N-acetyl-alpha-D-muramoyl-L-alanyl-gamma-D-glutamyl-meso-2,6-diaminopimelate + ATP = UDP-N-acetyl-alpha-D-muramoyl-L-alanyl-gamma-D-glutamyl-meso-2,6-diaminopimeloyl-D-alanyl-D-alanine + ADP + phosphate + H(+) [RHEA:28374]
Member: phospho-N-acetylmuramoyl-pentapeptide-transferase (EC 2.7.8.13). Genes: mraY (E4680_05065, A0A4Z0FBD2)
  UDP-N-acetyl-alpha-D-muramoyl-L-alanyl-gamma-D-glutamyl-meso-2,6-diaminopimeloyl-D-alanyl-D-alanine + di-trans,octa-cis-undecaprenyl phosphate = di-trans,octa-cis-undecaprenyl diphospho-N-acetyl-alpha-D-muramoyl-L-alanyl-D-glutamyl-meso-2,6-diaminopimeloyl-D-alanyl-D-alanine + UMP [RHEA:28386]
Member: undecaprenyldiphospho-muramoylpentapeptide beta-N-acetylglucosaminyltransferase (EC 2.4.1.227). Genes: murG (E4680_05050, A0A4Z0FB40)
  di-trans,octa-cis-undecaprenyl diphospho-N-acetyl-alpha-D-muramoyl-L-alanyl-D-glutamyl-meso-2,6-diaminopimeloyl-D-alanyl-D-alanine + UDP-N-acetyl-alpha-D-glucosamine = di-trans,octa-cis-undecaprenyl diphospho-[N-acetyl-alpha-D-glucosaminyl-(1->4)]-N-acetyl-alpha-D-muramoyl-L-alanyl-D-glutamyl-meso-2,6-diaminopimeloyl-D-alanyl-D-alanine + UDP + H(+) [RHEA:31227]
Other members. Genes: E4680_12000 (A0A4Z0F5T2), E4680_10235 (A0A4Z0F8Z9), murJ (E4680_03995, A0A4Z0F9W7), mrdA (E4680_05560, A0A4Z0FBB1), ftsI (E4680_05080, A0A4Z0FBW2), E4680_01745 (A0A4Z0FDU3), E4680_02240 (A0A4Z0FE96), E4680_01755 (A0A4Z0FEP7)
